Pias3
Organism: Mus musculus (translated from human by orthology)
Identifier: O54714
Protein name: E3 SUMO-protein ligase PIAS3

Regulation collected from pathway and interaction resources:
Hmga2 (High mobility group protein HMGI-C) activates Pias3 [HPRD, Lit-BM-17, Wang; PMID 11390395]
Signalling regulators without a cited paper, each activates Pias3: Il6, Il6st, Jak1, Lmo4 [Wang]
Signalling regulators without a cited paper, each inhibits Pias3: Max, Myc [Wang]
Tp53 (Cellular tumor antigen p53) represses transcription of Pias3 [ExTRI, RegNetwork, TRED, TRRUST, DoRothEA confidence A; PMID 11877452, 24584189]
Binding partners, no direction known: Ar [CancerCellMap, Cui2007, HPRD, NetPath, SPIKE, Wang; PMID 11071847]; Atf7ip [HPRD, SPIKE; PMID 15231748]; Ep300 [HPRD, Wang; PMID 14691252]; Esr1 [DIP, HPRD; PMID 11117529]; Esr2 [DIP, HPRD; PMID 11117529]; Gemin4 [HINT, HPRD, InnateDB; PMID 12869526]; Gfi1 [HPRD, Lit-BM-17, SPIKE; PMID 11060035, 16713569]; Glul [SPIKE; PMID 20936779]; Gm49325 [HINT, Lit-BM-17; PMID 16524884, 19217413]; Hdac1 [HPRD, SPIKE; PMID 14691252, 16189514]; Mbd1 [Lit-BM-17, SPIKE; PMID 17066076]; Pgr [DIP, HPRD; PMID 11117529]; Rela [BioGRID, HINT, HPRD, InnateDB, Lit-BM-17, NetPath, SPIKE, Wang; PMID 22649547, 15140884, 20547752, 16189514]; Satb1 [HINT, Lit-BM-17; PMID 18408014, 20351170]; Skil [HPRD, SPIKE; PMID 15231748]; Srebf2 [SPIKE; PMID 20936779]; Sumo1 [HINT, LMPID, Lit-BM-17; PMID 15569683, 16524884, 19217413, 35044719]; Sumo2 [HINT, Lit-BM-17; PMID 16524884, 19217413]; Sumo3 [HINT, Lit-BM-17; PMID 16524884, 19217413]; Trim27 [HINT, Lit-BM-17; PMID 15907835, 31747314]; Ube2i [Lit-BM-17, SPIKE; PMID 20936779, 21988832]; Zfhx3 [HPRD, Lit-BM-17, SPIKE; PMID 14715251, 16251211]